Phospholipid metabolism in Sulfurisphaera ohwakuensis

Class: Lipid metabolism. Proteins placed by automatic annotation (unreviewed entries).

Member: archaetidylinositol phosphate synthase (EC 2.7.8.39). Genes: D1869_08045 (A0A650CGX6)
  CDP-2,3-bis-O-(phytanyl)-sn-glycerol + 1D-myo-inositol 3-phosphate = saturated 1-archaetidyl-1D-myo-inositol 3-phosphate + CMP + H(+) [RHEA:36823]
